ZNF382: predicted functional interactions
Reactome functional interaction network. Organism: Homo sapiens.

- ZNF382 has a predicted functional interaction (classifier score) with ARID2 (0.90), ASCL2 (0.92), ASCL3 (0.93), BRD9 (0.89), CBX1 (0.88), CDX4 (0.90), DACH2 (0.89), DMRTB1 (0.91), ETV7 (0.90), GTF2IRD1 (0.91), HOXA6 (0.94), IKZF2 (0.89), KDM3B (0.88), KDM5B (0.89), KLF11 (0.89), KLF12 (0.89), KLF17 (0.93), LIN54 (0.89), MYNN (0.90), RCOR2 (0.89), SALL4 (0.91), SCRT1 (0.91), SIX5 (0.89), SLTM (0.88), TCFL5 (0.88), TGIF2LY (0.89), TLE4 (0.90), ZBTB11 (0.93), ZBTB18 (0.89), ZBTB22 (0.89), ZBTB24 (0.94), ZBTB41 (0.89), ZBTB7B (0.93), ZFP1 (0.94), ZFP28 (0.91), ZFP3 (0.89), ZFP37 (0.89), ZFP57 (0.93), ZFP62 (0.91), ZFP82 (0.94), ZFY (0.91), ZIC5 (0.90), ZIM3 (0.89), ZKSCAN4 (0.88), ZKSCAN8 (0.88), ZNF100 (0.89), ZNF132 (0.89), ZNF14 (0.95), ZNF142 (0.91), ZNF154 (0.89), ZNF155 (0.89), ZNF157 (0.89), ZNF160 (0.93), ZNF169 (0.89), ZNF17 (0.89), ZNF18 (0.92), ZNF182 (0.89), ZNF19 (0.94), ZNF20 (0.93), ZNF205 (0.88), ZNF208 (0.89), ZNF213 (0.91), ZNF214 (0.89), ZNF22 (0.93), ZNF221 (0.89), ZNF222 (0.89), ZNF223 (0.88), ZNF225 (0.89), ZNF229 (0.89), ZNF230 (0.89), ZNF232 (0.92), ZNF235 (0.89), ZNF24 (0.92), ZNF248 (0.92), ZNF25 (0.92), ZNF251 (0.89), ZNF254 (0.93), ZNF267 (0.91), ZNF268 (0.89), ZNF273 (0.89), ZNF275 (0.89), ZNF28 (0.94), ZNF287 (0.91), ZNF3 (0.89), ZNF30 (0.94), ZNF32 (0.90), ZNF322 (0.92), ZNF331 (0.93), ZNF337 (0.89), ZNF33A (0.93), ZNF33B (0.89), ZNF347 (0.89), ZNF35 (0.91), ZNF350 (0.89), ZNF354A (0.93), ZNF354C (0.89), ZNF355P (0.91), ZNF362 (0.91), ZNF37A (0.94), ZNF383 (0.89), ZNF396 (0.95), ZNF397 (0.92), ZNF408 (0.91), ZNF410 (0.91), ZNF416 (0.89), ZNF417 (0.89), ZNF429 (0.93), ZNF433 (0.89), ZNF440 (0.89), ZNF443 (0.89), ZNF444 (0.92), ZNF446 (0.88), ZNF449 (0.88), ZNF45 (0.94), ZNF454 (0.89), ZNF460 (0.89), ZNF461 (0.90), ZNF473 (0.94), ZNF485 (0.89), ZNF486 (0.89), ZNF491 (0.89), ZNF497 (0.91), ZNF500 (0.89), ZNF502 (0.89), ZNF510 (0.89), ZNF514 (0.89), ZNF524 (0.89), ZNF528 (0.89), ZNF529 (0.91), ZNF534 (0.89), ZNF544 (0.89), ZNF547 (0.89), ZNF548 (0.89), ZNF549 (0.90), ZNF554 (0.89), ZNF555 (0.89), ZNF559 (0.89), ZNF561 (0.89), ZNF563 (0.89), ZNF564 (0.91), ZNF568 (0.89), ZNF57 (0.89), ZNF571 (0.89), ZNF573 (0.89), ZNF575 (0.91), ZNF577 (0.89), ZNF584 (0.89), ZNF585A (0.89), ZNF594 (0.91), ZNF595 (0.92).
- ZNF382 has a predicted functional interaction (classifier score) with ZNF597 (0.89), ZNF606 (0.89), ZNF611 (0.89), ZNF615 (0.89), ZNF621 (0.91), ZNF627 (0.89), ZNF629 (0.89), ZNF630 (0.89), ZNF646 (0.89), ZNF649 (0.91), ZNF653 (0.91), ZNF658 (0.89), ZNF667 (0.89), ZNF668 (0.90), ZNF670 (0.89), ZNF674 (0.93), ZNF681 (0.94), ZNF682 (0.89), ZNF683 (0.89), ZNF684 (0.89), ZNF687 (0.90), ZNF697 (0.89), ZNF7 (0.94), ZNF701 (0.89), ZNF708 (0.89), ZNF710 (0.89), ZNF711 (0.93), ZNF713 (0.89), ZNF726 (0.89), ZNF726P1 (0.91), ZNF728 (0.90), ZNF75A (0.94), ZNF764 (0.89), ZNF766 (0.89), ZNF77 (0.89), ZNF771 (0.89), ZNF773 (0.89), ZNF778 (0.89), ZNF786 (0.89), ZNF787 (0.92), ZNF79 (0.89), ZNF791 (0.89), ZNF8 (0.89), ZNF80 (0.89), ZNF800 (0.89), ZNF808 (0.89), ZNF81 (0.89), ZNF829 (0.89), ZNF836 (0.91), ZNF837 (0.89), ZNF841 (0.91), ZNF844 (0.89), ZNF850 (0.91), ZNF883 (0.89), ZNF93 (0.95), ZNF99 (0.93), ZSCAN10 (0.89), ZSCAN20 (0.88), ZSCAN21 (0.94), ZSCAN23 (0.89), ZSCAN25 (0.91), ZSCAN29 (0.88), ZSCAN30 (0.88), ZSCAN31 (0.89), ZSCAN4 (0.91), ZSCAN5A (0.88), ZXDA (0.90), ZXDB (0.94).